1,4-dihydroxy-2-naphthoate biosynthesis in Haloquadratum walsbyi DSM 16790

Class: Quinol/quinone metabolism. Proteins placed by automatic annotation (unreviewed entries).

Sub-pathway: 1,4-dihydroxy-2-naphthoate from chorismate
Step 4 of 7: o-succinylbenzoate synthase (EC 4.2.1.113). Genes: menC (HQ_1876A, Q18J08)
  (1R,6R)-6-hydroxy-2-succinyl-cyclohexa-2,4-diene-1-carboxylate = 2-succinylbenzoate + H2O [RHEA:10196]
Step 6 of 7: 1,4-dihydroxy-2-naphthoyl-CoA synthase (EC 4.1.3.36). Genes: menB (HQ_1874A, Q18J10)
  2-succinylbenzoyl-CoA + H(+) = 1,4-dihydroxy-2-naphthoyl-CoA + H2O [RHEA:26562]
